L-cysteine biosynthesis in Brugia malayi

Class: Amino-acid biosynthesis. Proteins placed by automatic annotation (unreviewed entries).

Other members. Genes: Bm7629 (A0A4E9F960)
